glutathione degradation

Organism: Zea mays
Source: MaizeCyc Gramene table (computationally predicted pathway/genome database)

Reactions in order:
1. glutathione + H2O => L-cysteinylglycine + L-glutamate (EC 2.3.2.2; RXNQT-4143)
   enzyme: Gamma-glutamyltransferase, encoded by GBWI-77621
2. L-cysteinylglycine + H2O => L-cysteine + glycine (EC 3.4.13.18; RXN-6622)
   enzyme: Membrane alanyl aminopeptidase, encoded by GBWI-87925, GBWI-85735, GBWI-67023, GBWI-58968, GBWI-86037

Genes (6): GBWI-77621, GBWI-87925, GBWI-85735, GBWI-67023, GBWI-58968, GBWI-86037

Identifier: PWYQT-4432
Pathway class: Cofactor, Carrier, and Vitamin Degradation
Linked pathways: glutathione -> glutathione biosynthesis
Evidence in the reference record: computational, experimental
References: PMID 12620619, 11169096, 11672438

Summary (from the reference record of this pathway):
General background: The tripeptide thiol glutathione (GSH; L-γ-glutamyl-L-cysteinylglycine) is ubiquitous in the vast majority of organisms. It is considered the most abundant low-molecular weight plant thiol reaching concentrations up to 2-3 mM in the cytoplasm [PMID 11489184]. In plants glutathione is linked to many processes, particularly to such involved in protection against a variety of environmental stresses [PMID 15308753]. While the glutathione biosynthesis is well investigated the degradation of glutathione and its physiological role in plants remains less well understood. However, the homeostasis of glutathione appears to be crucial for many pathways including those involved in cellular defense and sulfur metabolism [PMID 11997376]. In contrary to the biosynthesis of glutathione that takes place in the cytoplasma [PMID 15610346] the degradation of glutathione has been shown to occur in the apoplastic space [PMID 17316175] and/or the vacuole [PMID 17316176] indicating a rescue mechanism of valuable compounds. Therefore the degradation of glutathione has been proposed as a mean to provide for the γ-glutamyl cycle, hence forming γ-glutamyl amino acids that can be recycled and transferred back into the cell. The ability of γ-glutamyltransferases (GGT's) to transfer the γ-glutamyl group of glutathione to a diversity of acceptors [PMID 2868390] provides the metabolic tool to both degrade glutathione and form a variety of γ-glutamyl amino acid and cysteinylglycine. It has been proposed that GGT's may contribute to xenobiotics metabolism by processing the sequestration and further metabolism of glutathione conjugates [PMID 17316176] similar to the detoxifying role of GHS S-transferases forming less reactive or storage conjugates [PMID 16665956] [PMID 15012285]. About the pathway: The degradation of glutathione in this pathway is carried out by two enzymes, the γ-glutamyltransferase (syn. γ-glutamyl transpeptidase) and an extracellular dipeptidase that has not yet been characterized in Arabidopsis. As a result the amino acids L-glutamate, L-cystein and glycine are released from glutathione. The first and key-enzymatic step is the cleavage of the γ-peptide bond between glutamate and cysteine within the glutathione molecule. The only enzyme known to catalyze this step, i.e. γ-glutamyltransferase has been identified in Arabidopsis thaliana as a small gene family of four members (GGT1 - 4). While GGT1 - 3 have been shown to exhibit γ-glutamyltransferase activity the fourth member (GGT4, At1g69820) is considered a pseudogene [PMID 17316175]. The three GGT's identified in Arabidopsis are specifically expressed in different tissues indicating a non-redundant role of glutathione degradation within the plants. The apoplastic GGT1 is mostly active in vascular tissues such as phloem and does not overlap with the second apoplastic GGT2 that is limited to developing siliques [PMID 17316175]. The remaining GGT3 has been shown to be active in the central vacuole, thus covering a different part of the cell for glutathione degradation [PMID 17316176]. For all three GGT's (beside the degradation of glutathione) various involvements in cell processes have been proposed such as mitigating oxidative stress by metabolizing oxidized glutathione (GSSG) (GGT1), γ-glutamyl cycle and the formation of γ-glutamyl amino acids (GGT2) and contribution to xenobiotics metabolism (GGT3) but overall the physiological function of the GGT enzymes in plants remains largely unknown.
